Exchange and demand reactions in Succinatimonas sp. UBA2849 & sp. CAG:777 (metagenomic species pangenome msp_0656)
Subsystem of Gut microbiome atlas model msp_0656, a genome-scale metabolic model of Succinatimonas sp. UBA2849 & sp. CAG:777 (metagenomic species pangenome msp_0656). It holds 133 reactions.

Boundary reactions, boundary, both ways: Cl-; Cu2+; Mg; Ca2+; H2O; H2; Fe2+; fe3; L-Alanine; L-Arginine; L-Asparagine; L-Aspartate; L-Cysteine; L-Glutamate; L-Glutamine; L-Histidine; L-Isoleucine; L-Leucine; L-Lysine; L-Methionine; L-Phenylalanine; L-Threonine; L-Tryptophan; L-Tyrosine; L-Valine; Glycine; L-Proline; Mn2+; Co2+; Folate; H+; Zn2+; L-Serine.

Boundary reactions, boundary, enters the system: Sulfate; Phosphate; D-Glucose; Adenosine; AMP; Deoxyadenosine; Deoxycytidine; D-Ribose; Heme; HYXN; Inosine; LACT; L-Arabinose; Maltose; Niacin; Pyridoxal; Riboflavin; Sucrose; Thyminose; Uracil; Uridine; PAN; D-Fructose; D-Mannose; beta D-Galactose; Starch; Melibiose.

Boundary reactions, boundary, closed by default: NH3; O2; Amylotriose; BIOT; Cytidine; Cytosine; D-Alanine; Deoxyguanosine; Deoxyinosine; Deoxyuridine; D-Serine; Glycerol; GSH; Guanine; Homocysteine; L-Inositol; Ornithine; PPi; XAN; 5'-Deoxyadenosine; Carnosine; Citrate; Cys-Gly; Glycolaldehyde; Maltohexaose; Methanol; N-Acetyl-D-glucosamine; PM; Putrescine; Salicin; Sorbitol; Spermidine; Taurine; Thiamin; TRHL; Ursin; Oxidized glutathione; Adenine; Nicotinamide; 4-Hydroxybenzoate; D-Glutamate; N-Acetyl-D-mannosamine; Siroheme; Selenate; Menaquinone 7; 2-Demethylmenaquinone 8; Menaquinone 8; Ubiquinone-8; ABEE; Neu5Ac; Nicotinamide ribonucleotide; 1,2-Diacyl-sn-glycerol dioctadecanoyl; L-Fucose; Amylose; Melitose; H2O2; Sulfite.

Boundary reactions, boundary, leaves the system: Biomass; D-Lactate; Ethanol; Formate; L-Lactate; Propionate; CO2; Acetate; Succinate; (S,S)-2,3-Butanediol; H2S; Acetaldehyde; Acetoacetate; Fumarate; indol; Isovaleric acid.